# Ribosome - Streptococcus dentalis
KEGG pathway sden03010
Organism: Streptococcus dentalis (Prokaryotes > Bacteria > Bacilli > Streptococcus)
Projected from a reference pathway through KEGG orthologs, so not all of it need apply to this organism.
Class: Genetic Information Processing > Translation

Genes
SM121_00020: 16S ribosomal RNA [K01977]
SM121_01350: 16S ribosomal RNA [K01977]
SM121_02135: 16S ribosomal RNA [K01977]
SM121_09280: 16S ribosomal RNA [K01977]
SM121_00010: 23S ribosomal RNA [K01980]
SM121_01340: 23S ribosomal RNA [K01980]
SM121_02125: 23S ribosomal RNA [K01980]
SM121_09270: 23S ribosomal RNA [K01980]
rrf (SM121_00005): (GenBank) 5S ribosomal RNA [K01985]
rrf (SM121_01335): (GenBank) 5S ribosomal RNA [K01985]
rrf (SM121_02120): (GenBank) 5S ribosomal RNA [K01985]
rrf (SM121_09265): (GenBank) 5S ribosomal RNA [K01985]
rpsA (SM121_07165): (GenBank) 30S ribosomal protein S1 [K02945]
rpsB (SM121_02780): (GenBank) 30S ribosomal protein S2 [K02967]
rpsC (SM121_01465): (GenBank) 30S ribosomal protein S3 [K02982]
rpsD (SM121_02400): (GenBank) 30S ribosomal protein S4 [K02986]
rpsE (SM121_01410): (GenBank) 30S ribosomal protein S5 [K02988]
rpsF (SM121_03805): (GenBank) 30S ribosomal protein S6 [K02990]
rpsG (SM121_03215): (GenBank) 30S ribosomal protein S7 [K02992]
rpsH (SM121_01425): (GenBank) 30S ribosomal protein S8 [K02994]
rpsI (SM121_00405): (GenBank) 30S ribosomal protein S9 [K02996]
rpsJ (SM121_01500): (GenBank) 30S ribosomal protein S10 [K02946]
rpsK (SM121_01370): (GenBank) 30S ribosomal protein S11 [K02948]
rpsL (SM121_03210): (GenBank) 30S ribosomal protein S12 [K02950]
rpsM (SM121_01375): (GenBank) 30S ribosomal protein S13 [K02952]
SM121_01430: type Z 30S ribosomal protein S14 [K02954]
rpsO (SM121_00525): (GenBank) 30S ribosomal protein S15 [K02956]
rpsP (SM121_06495): (GenBank) 30S ribosomal protein S16 [K02959]
rpsQ (SM121_01450): (GenBank) 30S ribosomal protein S17 [K02961]
rpsR (SM121_03815): (GenBank) 30S ribosomal protein S18 [K02963]
rpsS (SM121_01475): (GenBank) 30S ribosomal protein S19 [K02965]
rpsT (SM121_06175): (GenBank) 30S ribosomal protein S20 [K02968]
rpsU (SM121_08095): (GenBank) 30S ribosomal protein S21 [K02970]
rplA (SM121_04560): (GenBank) 50S ribosomal protein L1 [K02863]
rplB (SM121_01480): (GenBank) 50S ribosomal protein L2 [K02886]
rplC (SM121_01495): (GenBank) 50S ribosomal protein L3 [K02906]
rplD (SM121_01490): (GenBank) 50S ribosomal protein L4 [K02926]
rplE (SM121_01435): (GenBank) 50S ribosomal protein L5 [K02931]
rplF (SM121_01420): (GenBank) 50S ribosomal protein L6 [K02933]
rplI (SM121_02370): (GenBank) 50S ribosomal protein L9 [K02939]
rplJ (SM121_06625): (GenBank) 50S ribosomal protein L10 [K02864]
rplK (SM121_04555): (GenBank) 50S ribosomal protein L11 [K02867]
rplL (SM121_06630): (GenBank) 50S ribosomal protein L7/L12 [K02935]
rplM (SM121_00410): (GenBank) 50S ribosomal protein L13 [K02871]
rplN (SM121_01445): (GenBank) 50S ribosomal protein L14 [K02874]
rplO (SM121_01400): (GenBank) 50S ribosomal protein L15 [K02876]
rplP (SM121_01460): (GenBank) 50S ribosomal protein L16 [K02878]
rplQ (SM121_01360): (GenBank) 50S ribosomal protein L17 [K02879]
rplR (SM121_01415): (GenBank) 50S ribosomal protein L18 [K02881]
rplS (SM121_07395): (GenBank) 50S ribosomal protein L19 [K02884]
rplT (SM121_07795): (GenBank) 50S ribosomal protein L20 [K02887]
rplU (SM121_05975): (GenBank) 50S ribosomal protein L21 [K02888]
rplV (SM121_01470): (GenBank) 50S ribosomal protein L22 [K02890]
SM121_01485: 50S ribosomal protein L23 [K02892]
rplX (SM121_01440): (GenBank) 50S ribosomal protein L24 [K02895]
rpmA (SM121_05985): (GenBank) 50S ribosomal protein L27 [K02899]
rpmB (SM121_00185): (GenBank) 50S ribosomal protein L28 [K02902]
rpmC (SM121_01455): (GenBank) 50S ribosomal protein L29 [K02904]
rpmD (SM121_01405): (GenBank) 50S ribosomal protein L30 [K02907]
SM121_07425: type
rpmF (SM121_01620): (GenBank) 50S ribosomal protein L32 [K02911]
rpmG (SM121_01625): (GenBank) 50S ribosomal protein L33 [K02913]
rpmG (SM121_02760): (GenBank) 50S ribosomal protein L33 [K02913]
rpmG (SM121_04935): (GenBank) 50S ribosomal protein L33 [K02913]
rpmH (SM121_03135): (GenBank) 50S ribosomal protein L34 [K02914]
rpmI (SM121_07800): (GenBank) 50S ribosomal protein L35 [K02916]
rpmJ (SM121_01380): (GenBank) 50S ribosomal protein L36 [K02919]
